Pathway: Longevity regulating pathway - multiple species - Equus asinus (ass)
KEGG pathway eai04213
Organism: Equus asinus (ass) (Eukaryotes > Animals > Mammals > Perissodactyla)
Projected from a reference pathway through KEGG orthologs, so not all of it need apply to this organism.
Class: Organismal Systems > Aging

Interactions and regulation (reference wiring, genes placed by orthology):
Key: -> activation, -| inhibition, => induced expression, =| repressed expression, --- binding, -+- dissociation, ..> indirect effect, -/- lost interaction, ... state change.
INS -> INSR
INSR -> IRS1 group (IRS1, IRS2, IRS4, 106839324 [IRS3])
IRS1 group -> PIK3CA group (PIK3CA, PIK3CD, PIK3CB, PIK3R3, PIK3R2, PIK3R1)
PIK3CA group -> Phosphatidylinositol-3,4,5-trisphosphate
Phosphatidylinositol-3,4,5-trisphosphate -> AKT3/AKT1/AKT2
AKT3/AKT1/AKT2 -> ADCY1 group (ADCY1, ADCY2, ADCY3, ADCY4, ADCY5, ADCY6, ADCY7, ADCY8, ADCY9)
AKT3/AKT1/AKT2 -| FOXO1/FOXO3 (phosphorylation)
AKT3/AKT1/AKT2 -> MTOR/RPTOR/AKT1S1 (phosphorylation)
AKT3/AKT1/AKT2 -> PRKAA1 group (PRKAA1, PRKAA2, PRKAB1, PRKAB2, PRKAG2, PRKAG1, PRKAG3, 123280843 [PRKAB]) (indirect effect)
ADCY1 group -> 3',5'-Cyclic AMP
3',5'-Cyclic AMP -> PRKACB/PRKACA
PRKACB/PRKACA -| FOXO1/FOXO3 (phosphorylation)
FOXO1/FOXO3 => SOD2/106838743 [SOD2]; CAT; ATG5
PRKAA1 group -| MTOR/RPTOR/AKT1S1
MTOR/RPTOR/AKT1S1 -> RPS6KB2/RPS6KB1 (phosphorylation)
IGF1 -> IGF1R
IGF1R -> HRAS group (HRAS, KRAS, NRAS, 106829397 [KRAS])
HRAS group -> PIK3CA group
INS/IGF1 -> IGF1R
IGF1R -> IRS1; PIK3CA group
IRS1 -> PIK3CA group
AKT3/AKT1/AKT2 -| FOXO3 (phosphorylation)
AKT3/AKT1/AKT2 -> MTOR/RPTOR (phosphorylation)
FOXO3 => SOD2/SOD1/106838743 [SOD2]; HSPA1B group (HSPA1B, HSPA6, HSPA8, CRYAB, 106825061 [HSPA1_6_8], 123282797 [HSPA1_6_8], 123288213 [HSPA1_6_8])
MTOR/RPTOR -> RPS6KB2/RPS6KB1 (phosphorylation)
MTOR/RPTOR -| EIF4EBP2
EIF4EBP2 => SOD2/SOD1/106838743 [SOD2]; HSPA1B group
SIRT1 -> FOXO1/FOXO3
PRKAA1 group -| MTOR/RPTOR
HDAC1/HDAC2 -| SIRT1 (indirect effect)
INSR -> IRS1; PIK3CA/PIK3CD/PIK3CB
IRS1 -> PIK3CA/PIK3CD/PIK3CB
PIK3CA/PIK3CD/PIK3CB -> Phosphatidylinositol-3,4,5-trisphosphate
RPS6KB2/RPS6KB1 -| FOXA2
FOXA2 => SOD2/106838743 [SOD2]; CAT
FOXO3 => SOD2/106838743 [SOD2]; CAT
SIRT1 -> FOXO3

Genes:
PIK3CA (106829313): phosphatidylinositol 4,5-bisphosphate 3-kinase catalytic subunit alpha isoform isoform X1 [K00922; EC 2.7.1.153]
PIK3CD (106836695): phosphatidylinositol 4,5-bisphosphate 3-kinase catalytic subunit delta isoform isoform X1 [K00922; EC 2.7.1.153]
PIK3CB (106838100): phosphatidylinositol 4,5-bisphosphate 3-kinase catalytic subunit beta isoform [K00922; EC 2.7.1.153]
PIK3R3 (106822593): phosphoinositide-3-kinase regulatory subunit alpha/beta/delta [K02649]
PIK3R2 (106824993): LOW QUALITY PROTEIN: phosphatidylinositol 3-kinase regulatory subunit beta [K02649]
PIK3R1 (106840141): phosphatidylinositol 3-kinase regulatory subunit alpha isoform X2 [K02649]
HRAS (106824973): GTPase HRas isoform X1 [K02833]
HSPA1B (106822285): heat shock 70 kDa protein 1 [K03283]
106825061: heat shock 70 kDa protein 1-like [K03283]
HSPA6 (106831112): heat shock 70 kDa protein 6 [K03283]
HSPA8 (106832775): heat shock cognate 71 kDa protein [K03283]
123282797: LOW QUALITY PROTEIN: heat shock 70 kDa protein 1-like [K03283]
123288213: LOW QUALITY PROTEIN: heat shock 70 kDa protein 1-like [K03283]
CLPB (106831661): ATP-dependent Clp protease ATP-binding subunit ClpB [K03695]
CAT (106837498): catalase isoform X1 [K03781; EC 1.11.1.6]
PRKACB (106824036): cAMP-dependent protein kinase catalytic subunit beta isoform X1 [K04345; EC 2.7.11.11]
PRKACA (106844316): cAMP-dependent protein kinase catalytic subunit alpha isoform X1 [K04345; EC 2.7.11.11]
AKT3 (106835457): RAC-gamma serine/threonine-protein kinase isoform X1 [K04456; EC 2.7.11.1]
AKT1 (106839597): RAC-alpha serine/threonine-protein kinase [K04456; EC 2.7.11.1]
AKT2 (106843289): RAC-beta serine/threonine-protein kinase [K04456; EC 2.7.11.1]
INS (139039679): insulin [K04526]
INSR (106844524): insulin receptor isoform X2 [K04527; EC 2.7.10.1]
106838743: superoxide dismutase [Mn], mitochondrial-like [K04564; EC 1.15.1.1]
SOD2 (106842035): superoxide dismutase [Mn], mitochondrial [K04564; EC 1.15.1.1]
SOD1 (106847316): superoxide dismutase [Cu-Zn] [K04565; EC 1.15.1.1]
RPS6KB2 (106833496): ribosomal protein S6 kinase beta-2 [K04688; EC 2.7.11.1]
RPS6KB1 (106841135): ribosomal protein S6 kinase beta-1 isoform X1 [K04688; EC 2.7.11.1]
IGF1R (106836604): insulin-like growth factor 1 receptor [K05087; EC 2.7.10.1]
IGF1 (106827264): insulin-like growth factor I isoform X1 [K05459]
HDAC1 (106829049): histone deacetylase 1 [K06067; EC 3.5.1.98]
HDAC2 (106847042): histone deacetylase 2 [K06067; EC 3.5.1.98]
IRS2 (106838201): insulin receptor substrate 2 [K07187]
PRKAA1 (106824750): LOW QUALITY PROTEIN: 5'-AMP-activated protein kinase catalytic subunit alpha-1 [K07198; EC 2.7.11.31]
PRKAA2 (106833475): 5'-AMP-activated protein kinase catalytic subunit alpha-2 isoform X1 [K07198; EC 2.7.11.31]
PRKAB1 (106844778): 5'-AMP-activated protein kinase subunit beta-1 [K07199]
PRKAB2 (106847656): 5'-AMP-activated protein kinase, regulatory beta subunit [K07199]
123280843: 5'-AMP-activated protein kinase, regulatory beta subunit [K07199]
PRKAG2 (106823337): 5'-AMP-activated protein kinase subunit gamma-2 isoform X1 [K07200]
PRKAG1 (106836814): 5'-AMP-activated protein kinase subunit gamma-1 isoform X2 [K07200]
PRKAG3 (106838460): LOW QUALITY PROTEIN: 5'-AMP-activated protein kinase subunit gamma-3 [K07200]
FOXO1 (106848479): forkhead box protein O1 [K07201]
MTOR (106836676): serine/threonine-protein kinase mTOR isoform X3 [K07203; EC 2.7.11.1]
RPTOR (106845645): regulatory-associated protein of mTOR isoform X1 [K07204]
KRAS (106825548): GTPase KRas isoform X2 [K07827]
106829397: GTPase KRas [K07827]
NRAS (106835678): GTPase NRas [K07828]
FOXA2 (106832163): hepatocyte nuclear factor 3-beta [K08035]
ADCY1 (106822932): adenylate cyclase type 1 isoform X1 [K08041; EC 4.6.1.1]
ADCY2 (106823001): adenylate cyclase type 2 isoform X1 [K08042; EC 4.6.1.1]
ADCY3 (106841140): adenylate cyclase type 3 isoform X1 [K08043; EC 4.6.1.1]
ADCY4 (106848607): adenylate cyclase type 4 isoform X1 [K08044; EC 4.6.1.1]
ADCY5 (106823728): LOW QUALITY PROTEIN: adenylate cyclase type 5 [K08045; EC 4.6.1.1]
ADCY6 (106836825): adenylate cyclase type 6 isoform X1 [K08046; EC 4.6.1.1]
ADCY7 (106824126): adenylate cyclase type 7 isoform X1 [K08047; EC 4.6.1.1]
ADCY8 (106824833): adenylate cyclase type 8 isoform X1 [K08048; EC 4.6.1.1]
ADCY9 (106826021): adenylate cyclase type 9 [K08049; EC 4.6.1.1]
ATG5 (106843682): autophagy protein 5 isoform X1 [K08339]
FOXO3 (106829766): forkhead box protein O3 [K09408]
CRYAB (106840211): alpha-crystallin B chain [K09542]
SIRT1 (106844414): NAD-dependent protein deacetylase sirtuin-1 isoform X2 [K11411; EC 2.3.1.286]
IRS1 (106827854): insulin receptor substrate 1 [K16172]
AKT1S1 (106824154): proline-rich AKT1 substrate 1 isoform X1 [K16184]
106839324: insulin receptor substrate 3 [K17445]
IRS4 (106839711): insulin receptor substrate 4 [K17446]
EIF4EBP2 (106830597): eukaryotic translation initiation factor 4E binding protein 2 [K18644]
